MapMan bin: Chromatin organisation > post-translational histone modification > PRC1 bifunctional histone ubiquitination and methylation reader complex
Species: Phyllostachys edulis
Database: MapMan bin assignment (PLAZA 5.0)
Identifier: 12.3.6
Parent bin: Chromatin organisation > post-translational histone modification
Child terms with annotated genes: Chromatin organisation > post-translational histone modification > PRC1 bifunctional histone ubiquitination and methylation reader complex > core components (18); Chromatin organisation > post-translational histone modification > PRC1 bifunctional histone ubiquitination and methylation reader complex > associated factors (36)

Chromatin organisation > post-translational histone modification > PRC1 bifunctional histone ubiquitination and methylation reader complex > core components (18):
PH02Gene01147, PH02Gene02348, PH02Gene03892, PH02Gene06744, PH02Gene09248, PH02Gene11844, PH02Gene12786, PH02Gene14056, PH02Gene20048, PH02Gene21280, PH02Gene23243, PH02Gene23708, PH02Gene28632, PH02Gene29846, PH02Gene38113, PH02Gene38757, PH02Gene41621, PH02Gene42586

Chromatin organisation > post-translational histone modification > PRC1 bifunctional histone ubiquitination and methylation reader complex > associated factors (36):
PH02Gene37439 PH02Gene27409 PH02Gene32988 PH02Gene15582 PH02Gene36293 PH02Gene40197 PH02Gene09218 PH02Gene10567 PH02Gene06093 PH02Gene39936 PH02Gene27619 PH02Gene07907 PH02Gene15383 PH02Gene40588 PH02Gene02138 PH02Gene17980 PH02Gene27665 PH02Gene47703 PH02Gene16514 PH02Gene29246 PH02Gene27084 PH02Gene22970 PH02Gene37727 PH02Gene15159 PH02Gene09382
PH02Gene44668 PH02Gene37088 PH02Gene23285 PH02Gene40219 PH02Gene10722 PH02Gene15583 PH02Gene24356 PH02Gene15821 PH02Gene14340 PH02Gene00554 PH02Gene32370
